# Flagellar assembly - Arthrobacter oryzae
KEGG pathway aod02040
Organism: Arthrobacter oryzae (Prokaryotes > Bacteria > Actinomycetota > Arthrobacter)
Projected from a reference pathway through KEGG orthologs, so not all of it need apply to this organism.
Class: Cellular Processes > Cell motility

Genes:
Q8Z05_12490: transporter substrate-binding domain-containing protein [K02424]
Q8Z05_19880: amino acid ABC transporter substrate-binding protein [K02424]
Q8Z05_15865: RNA polymerase sigma factor [K03086]

Related pathways:
Bacterial chemotaxis; Bacterial secretion system
